# Nucleotide metabolism > deoxynucleotides > biosynthesis > ribonucleoside-diphosphate reductase heterodimer > large subunit

Organism: Petunia axillaris
Source: MapMan bin assignment (PLAZA 5.0)

Genes assigned to this bin (2):
- Peaxi162Scf00025g03018
- Peaxi162Scf00569g00527

Identifier: 6.3.1.1.1
Parent bin: Nucleotide metabolism > deoxynucleotides > biosynthesis > ribonucleoside-diphosphate reductase heterodimer
